Organism: Homo sapiens

Predicted complexes listed under this subunit:
[this subunit], ZFR2 [hu.MAP]
[this subunit], NOSIP [hu.MAP2]
TXLNA, [this subunit] [hu.MAP2]
TXLNA, C1orf122, TXLNB, [this subunit] [hu.MAP3]
TXLNA, C1orf122, TXLNB, ZNF426, [this subunit] [hu.MAP3]
KIF18B, TXLNB, TRUB1, MTFMT, [this subunit], ZFR2, NOSIP [hu.MAP2]

Subunit: TXLNG